Organism: Thermoproteus tenax Kra 1. Proteins placed by automatic annotation (unreviewed entries).

Member: pyridoxal 5'-phosphate synthase (glutamine hydrolyzing) (EC 4.3.3.6). Genes: snz1 (TTX_0288, G4RN20)
  aldehydo-D-ribose 5-phosphate + D-glyceraldehyde 3-phosphate + L-glutamine = pyridoxal 5'-phosphate + L-glutamate + phosphate + 3 H2O + H(+) [RHEA:31507]
Member: pyridoxal 5'-phosphate synthase (glutamine hydrolyzing) (EC 4.3.3.6); glutaminase (EC 3.5.1.2). Genes: pyrOB (TTX_0289, G4RN21)
  aldehydo-D-ribose 5-phosphate + D-glyceraldehyde 3-phosphate + L-glutamine = pyridoxal 5'-phosphate + L-glutamate + phosphate + 3 H2O + H(+) [RHEA:31507]
  L-glutamine + H2O = L-glutamate + NH4(+) [RHEA:15889]

Pathway: pyridoxal 5'-phosphate biosynthesis (cofactor biosynthesis) in Thermoproteus tenax Kra 1.
